Pathway: Protein export - Aliiphycobium algicola
KEGG pathway aalc03060
Organism: Aliiphycobium algicola (Prokaryotes > Bacteria > Alphaproteobacteria > Aliiphycobium)
Genes are placed on KEGG's reference pathway by orthology. The organism may not use every step.
Only part of this genome's gene assignments is listed here.
Class: Genetic Information Processing > Folding, sorting and degradation

The protein export is the active transport of proteins from the cytoplasm to the exterior of the cell, or to the periplasmic compartment in Gram-negative bacteria. The sec dependent pathway is the general protein export system that transports newly synthesized proteins into or across the cell membrane. The translocation channel is formed from a conserved trimeric membrane protein complex, called the Sec61/SecY complex. The twin-arginine translocation (Tat) pathway is another protein transport system that transports folded proteins in bacteria, archaea, and chloroplasts. Many Tat systems comprise three functionally different membrane proteins, TatA, TatB, and TatC, but TatA and TatE seem to have overlapping functions, with TatA having by far the more important role.

Genes:
ffs (U5922_016145): signal recognition particle 4.5S RNA [K01983]
secG (U5922_004365): preprotein translocase subunit SecG [K03075]
secY (U5922_012395): preprotein translocase subunit SecY [K03076]
